One subsystem of fwgem Scytosiphon promiscuus MALE, a genome-scale metabolic model of Scytosiphon promiscuus: 5 reactions and 18 genes.

reaction | equation | compartment | EC | gene rule | PMID
2,3,4-saturated fatty acyl-CoA synthetase | a 2,3,4-saturated fatty acid + CoA + ATP => a 2,3,4-saturated fatty acyl CoA + diphosphate + AMP | cytosol | - | (S_promiscuus_M_contig27_7974_1) or (S_promiscuus_M_contig36_11126_1) or (S_promiscuus_M_contig27_7964_1) or (S_promiscuus_M_contig27_7964_1 and S_promiscuus_M_contig27_7974_1) | -
Acetylene-allene isomerase | a (3Z)-alk-3-enoyl-CoA <=> a (2E)-2-enoyl-CoA | cytosol | - | (S_promiscuus_M_contig7_17112_1) or (S_promiscuus_M_contig1_580_1) | -
(3S)-3-hydroxyacyl-CoA hydro-lyase | a (2E)-2-enoyl-CoA + H2O => a 2,3,4-saturated (3S)-3-hydroxyacyl-CoA | cytosol | - | (S_promiscuus_M_contig21_6197_1) or (S_promiscuus_M_contig1_580_1) or (S_promiscuus_M_contig33_10474_1) or (S_promiscuus_M_contig23_6724_1) or (S_promiscuus_M_contig2_5009_1) or (S_promiscuus_M_contig22_6404_1) or (S_promiscuus_M_contig13_2190_1) or (S_promiscuus_M_contig8_18341_1) or (S_promiscuus_M_contig6_16309_1) | -
3-hydroxyacyl-CoA dehydrogenase | a 2,3,4-saturated (3S)-3-hydroxyacyl-CoA + NAD+ => a 2,3,4-saturated 3-oxoacyl-CoA + NADH + H+ | cytosol | - | (S_promiscuus_M_contig21_6266_1) or (S_promiscuus_M_contig30_9604_1) or (S_promiscuus_M_contig33_10474_1) or (S_promiscuus_M_contig21_6197_1) or (S_promiscuus_M_contig4_12031_1) or (S_promiscuus_M_contig6_16309_1) | -
2-methylacetoacetyl-CoA thiolase [misleading] | a 2,3,4-saturated 3-oxoacyl-CoA + CoA => a 2,3,4-saturated fatty acyl CoA + acetyl-CoA | cytosol | - | (S_promiscuus_M_contig44_13460_1) or (S_promiscuus_M_contig33_10474_1) or (S_promiscuus_M_contig21_6197_1) or (S_promiscuus_M_contig14_2845_1) | -

Subsystem: fatty acid beta-oxidation I